A KEGG organism pathway
Organism: Streptomyces yunnanensis (Prokaryotes > Bacteria > Actinomycetota > Streptomyces)
The steps and any description are KEGG's general ones. This genome's genes are matched to them by orthology.

[Interactions and regulation (reference wiring, genes placed by orthology)]
- beta-Lactam antibiotics inhibits MOV08_16080 [mrcA], mrdA and MOV08_29940 [ftsI].
- beta-Lactam antibiotics indirectly activates MOV08_15750 [oppA] group (MOV08_15750 [oppA], MOV08_15745 [oppB], MOV08_15740 [oppC], MOV08_15735 [oppD], MOV08_15730 [oppF]).
- beta-Lactam antibiotics activates MOV08_33715 [blaR1].
- MOV08_15750 [oppA] group indirectly activates MOV08_15145 [nagZ]/MOV08_26810 [nagZ].

[Genes]
- MOV08_15145: glycoside hydrolase family 3 protein [K01207; EC 3.2.1.52]
- MOV08_26810: glycoside hydrolase family 3 protein [K01207; EC 3.2.1.52]
- MOV08_15750: ABC transporter substrate-binding protein [K15580]
- MOV08_15745: ABC transporter permease [K15581]
- MOV08_15740: ABC transporter permease [K15582]
- MOV08_15735: ABC transporter ATP-binding protein [K15583]
- MOV08_15730: dipeptide ABC transporter ATP-binding protein [K10823]
- MOV08_33715: M56 family metallopeptidase [K02172]
- MOV08_38015: class
- bla (MOV08_38080): class
- MOV08_16080: penicillin-binding protein [K05366; EC 2.4.99.28, 3.4.16.4]
- mrdA (MOV08_27380): penicillin-binding protein 2 [K05515; EC 3.4.16.4]
- MOV08_29940: penicillin-binding protein 2 [K03587; EC 3.4.16.4]

The pathway described above: beta-Lactam resistance - Streptomyces yunnanensis
KEGG pathway syun01501
Class: Human Diseases > Drug resistance: antimicrobial

The beta-lactam antibiotics are the most widely used group of antibiotics, which exert their effect by interfering with the structural crosslinking of peptidoglycans in bacterial cell walls. Over the past decades, a rapid increase in the number of beta-lactam-resistant clinical isolates is observed. Bacterial resistance to beta-lactam antibiotics can be achieved by any of the following strategies: producing inactivating enzymes called beta-lactamases, altering the beta-lactam targets of penicillin-binding proteins (PBPs), reducing transport of beta-lactams into the periplasmic space via changes in porins, and using the mechanisms for exclusion of beta-lactams by way of efflux pumps. Resistance may result from intrinsic properties of organisms, through gene mutations, and through plasmid- and transposon-specified genes.

[Related pathways]
- Peptidoglycan biosynthesis
